Organism: Mesoterricola silvestris W79, genome GCF_030295405.1 (Acidobacteriota); 17 of 23 orthologous groups of one pathway present.

- AroGA, 3-deoxy-D-arabino-heptulosonate 7-phosphate (DAHP) synthase (COG2876; EC 2.5.1.54): R2J76_RS08945 (WP_316415503.1, 344 aa), R2J76_RS12665 (WP_316411975.1, 348 aa), R2J76_RS17580 (WP_316412952.1, 673 aa)
  D-erythrose 4-phosphate + phosphoenolpyruvate + H2O = 7-phospho-2-dehydro-3-deoxy-D-arabino-heptonate + phosphate
- AroB, 3-dehydroquinate synthetase (COG0337; EC 4.2.3.4): R2J76_RS13085 (WP_316412052.1, 350 aa)
  7-phospho-2-dehydro-3-deoxy-D-arabino-heptonate = 3-dehydroquinate + phosphate
- AroD, 3-dehydroquinate dehydratase (COG0710; EC 4.2.1.10): R2J76_RS13665 (WP_316412185.1, 453 aa)
  3-dehydroquinate = 3-dehydroshikimate + H2O
- AroE, Shikimate 5-dehydrogenase (COG0169; EC 1.1.1.25): R2J76_RS13665 (WP_316412185.1, 453 aa)
  shikimate + NADP(+) = 3-dehydroshikimate + NADPH + H(+)
- AroK, Shikimate kinase (COG0703; EC 2.7.1.71): R2J76_RS13070 (WP_316412049.1, 378 aa)
  shikimate + ATP = 3-phosphoshikimate + ADP + H(+)
- AroA, 5-enolpyruvylshikimate-3-phosphate synthase (COG0128; EC 2.5.1.19): R2J76_RS12700 (WP_316411982.1, 414 aa)
  3-phosphoshikimate + phosphoenolpyruvate = 5-O-(1-carboxyvinyl)-3-phosphoshikimate + phosphate
- AroC, Chorismate synthase (COG0082; EC 4.2.3.5): R2J76_RS12695 (WP_316411981.1, 332 aa)
  5-O-(1-carboxyvinyl)-3-phosphoshikimate = chorismate + phosphate
- PheA, Chorismate mutase (COG1605; EC 5.4.99.5): R2J76_RS17580 (WP_316412952.1, 673 aa), R2J76_RS19500 (WP_316413332.1, 348 aa)
  chorismate = prephenate
- PheA2, Prephenate dehydratase (COG0077; EC 4.2.1.51): R2J76_RS17580 (WP_316412952.1, 673 aa)
  prephenate + H(+) = 3-phenylpyruvate + CO2 + H2O
- TyrA, Prephenate dehydrogenase (COG0287; EC 1.3.1.12): R2J76_RS19500 (WP_316413332.1, 348 aa)
  prephenate + NAD(+) = 3-(4-hydroxyphenyl)pyruvate + CO2 + NADH
- TrpE, Anthranilate/para-aminobenzoate synthases component I (COG0147): R2J76_RS12675 (WP_316411977.1, 470 aa), R2J76_RS14890 (WP_316412426.1, 418 aa)
- PabA, Anthranilate/para-aminobenzoate synthase component II (glutamine amidotransferase) (COG0512): R2J76_RS12670 (WP_316411976.1, 194 aa), R2J76_RS14895 (WP_316412427.1, 187 aa)
- TrpD, Anthranilate phosphoribosyltransferase glycosyltransferase domain (COG0547; EC 2.4.2.18): R2J76_RS12660 (WP_316411974.1, 341 aa)
  N-(5-phospho-beta-D-ribosyl)anthranilate + diphosphate = 5-phospho-alpha-D-ribose 1-diphosphate + anthranilate
- TrpF, Phosphoribosylanthranilate isomerase (COG0135; EC 5.3.1.24): R2J76_RS12650 (WP_316411972.1, 199 aa), R2J76_RS15415 (WP_316412527.1, 222 aa)
  N-(5-phospho-beta-D-ribosyl)anthranilate = 1-(2-carboxyphenylamino)-1-deoxy-D-ribulose 5-phosphate
- TrpC, Indole-3-glycerol phosphate synthase (COG0134; EC 4.1.1.48): R2J76_RS12655 (WP_316411973.1, 250 aa), R2J76_RS21195 (WP_316413661.1, 481 aa)
  1-(2-carboxyphenylamino)-1-deoxy-D-ribulose 5-phosphate + H(+) = (1S,2R)-1-C-(indol-3-yl)glycerol 3-phosphate + CO2 + H2O
- TrpA, Tryptophan synthase alpha chain (COG0159; EC 4.2.1.20): R2J76_RS12640 (WP_316411970.1, 252 aa)
  (1S,2R)-1-C-(indol-3-yl)glycerol 3-phosphate + L-serine = D-glyceraldehyde 3-phosphate + L-tryptophan + H2O
- TrpB, Tryptophan synthase beta chain (COG0133; EC 4.2.1.20): R2J76_RS12645 (WP_316411971.1, 391 aa)
  (1S,2R)-1-C-(indol-3-yl)glycerol 3-phosphate + L-serine = D-glyceraldehyde 3-phosphate + L-tryptophan + H2O
Not found in this genome: AroG1 (COG0722), AroG2 (COG3200), AroQ (COG0757), AroK2 (COG1685), AroH (COG4401), TrpB2 (COG1350)

Pathway or system: Aromatic amino acid biosynthesis.
